DNA damage response > homologous recombination repair (HR) > Smc5-Smc6 complex > NSE2-SMC5-SMC6 subcomplex > component SMC5
Citrus clementina, MapMan bin assignment (PLAZA 5.0)

Identifier: 14.3.6.1.1
Parent bin: DNA damage response > homologous recombination repair (HR) > Smc5-Smc6 complex > NSE2-SMC5-SMC6 subcomplex

Genes assigned to this bin (1):
- LOC18043973 (structural maintenance of chromosomes protein 5)
